Organism: Dioscorea dumetorum
Source: MapMan bin assignment (PLAZA 5.0)

Genes assigned to this bin (2):
- DDU272G0582
- DDU323G0014

MapMan bin: Protein homeostasis > ubiquitin-proteasome system > ubiquitin-fold protein deconjugation > ubiquitin deconjugation > UBP deubiquitinase activities > deubiquitinase (UBP24)
Identifier: 19.2.3.1.1.9
Parent bin: Protein homeostasis > ubiquitin-proteasome system > ubiquitin-fold protein deconjugation > ubiquitin deconjugation > UBP deubiquitinase activities
